A KEGG organism pathway
Organism: Acinetobacter indicus (Prokaryotes > Bacteria > other Gammaproteobacteria > Acinetobacter)
Projected from a reference pathway through KEGG orthologs, so not all of it need apply to this organism.

## Genes
CTZ23_04700: DNA polymerase III subunit epsilon [K14159; EC 3.1.26.4, 2.7.7.7]
CTZ23_05740: DNA polymerase III subunit alpha [K02337; EC 2.7.7.7]
CTZ23_06150: DNA polymerase III subunit gamma/tau [K02343; EC 2.7.7.7]
CTZ23_08060: DNA polymerase III subunit delta' [K02341; EC 2.7.7.7]
holA (CTZ23_12690): DNA polymerase III subunit delta [K02340; EC 2.7.7.7]
CTZ23_14160: DNA polymerase III subunit chi [K02339; EC 2.7.7.7]
CTZ23_00010: DNA polymerase III subunit beta [K02338; EC 2.7.7.7]
dnaB (CTZ23_05850): replicative DNA helicase [K02314; EC 5.6.2.3]
CTZ23_08880: DNA helicase [K02314; EC 5.6.2.3]
CTZ23_10995: DNA primase [K02316; EC 2.7.7.101]
ssb (CTZ23_00855): single-stranded DNA-binding protein [K03111]
CTZ23_09420: ribonuclease HII [K03470; EC 3.1.26.4]
polA (CTZ23_12410): DNA polymerase I [K02335; EC 2.7.7.7]
ligA (CTZ23_11430): NAD-dependent DNA ligase LigA [K01972; EC 6.5.1.2]

Name of this pathway: DNA replication - Acinetobacter indicus
KEGG pathway aid03030
Class: Genetic Information Processing > Replication and repair

A complex network of interacting proteins and enzymes is required for DNA replication. Generally, DNA replication follows a multistep enzymatic pathway. At the DNA replication fork, a DNA helicase (DnaB or MCM complex) precedes the DNA synthetic machinery and unwinds the duplex parental DNA in cooperation with the SSB or RPA. On the leading strand, replication occurs continuously in a 5 to 3 direction, whereas on the lagging strand, DNA replication occurs discontinuously by synthesis and joining of short Okazaki fragments. In prokaryotes, the leading strand replication apparatus consists of a DNA polymerase (pol III core), a sliding clamp (beta), and a clamp loader (gamma delta complex). The DNA primase (DnaG) is needed to form RNA primers. Normally, during replication of the lagging-strand DNA template, an RNA primer is removed either by an RNase H or by the 5 to 3 exonuclease activity of DNA pol I, and the DNA ligase joins the Okazaki fragments. In eukaryotes, three DNA polymerases (alpha, delta, and epsilon) have been identified. DNA primase forms a permanent complex with DNA polymerase alpha. PCNA and RFC function as a clamp and a clamp loader. FEN 1 and RNase H1 remove the RNA from the Okazaki fragments and DNA ligase I joins the DNA.
